Phosphatidylethanolamine biosynthesis in Wickerhamiella sorbophila

Class: Phospholipid metabolism. Proteins placed by automatic annotation (unreviewed entries).

Sub-pathway: phosphatidylethanolamine from CDP-diacylglycerol
Step 2 of 2: phosphatidylserine decarboxylase (EC 4.1.1.65). Genes: PSD2 (B9G98_03433, A0A2T0FLE1), PSD1 (B9G98_04571, A0A2T0FPP9)
  a 1,2-diacyl-sn-glycero-3-phospho-L-serine + H(+) = a 1,2-diacyl-sn-glycero-3-phosphoethanolamine + CO2 [RHEA:20828]

Not placed at a step:
Other members. Genes: B9G98_03174 (A0A2T0FKN2)
